L-lysine degradation via saccharopine pathway in Pseudomonas flexibilis

Class: Amino-acid degradation. Proteins placed by automatic annotation (unreviewed entries).

Sub-pathway: glutaryl-CoA from L-lysine
Step 6 of 6: dihydrolipoyllysine-residue succinyltransferase (EC 2.3.1.61). Genes: PT85_03225 (A0A0B3BQ03)
  N(6)-[(R)-dihydrolipoyl]-L-lysyl-[protein] + succinyl-CoA = N(6)-[(R)-S(8)-succinyldihydrolipoyl]-L-lysyl-[protein] + CoA [RHEA:15213]
